Organism: Alicyclobacillus vulcanalis. Proteins placed by automatic annotation (unreviewed entries).

Sub-pathway: phosphatidylglycerol from CDP-diacylglycerol
Step 1 of 2: CDP-diacylglycerol--glycerol-3-phosphate 1-phosphatidyltransferase (EC 2.7.8.5). Genes: SAMN05421799_106112 (A0A1N7MTR6)
  a CDP-1,2-diacyl-sn-glycerol + sn-glycerol 3-phosphate = a 1,2-diacyl-sn-glycero-3-phospho-(1'-sn-glycero-3'-phosphate) + CMP + H(+) [RHEA:12593]

Not placed at a step:
Other members. Genes: SAMN05421799_10392 (A0A1N7LEN2)

Pathway: phosphatidylglycerol biosynthesis (phospholipid metabolism) in Alicyclobacillus vulcanalis.
